Organism: Lachnellula willkommii. Proteins placed by automatic annotation (unreviewed entries).

Sub-pathway: succinate from succinyl-CoA (ligase route)
Step 1 of 1: succinate--CoA ligase (ADP-forming) (EC 6.2.1.5). Genes: tca-9 (LAWI1_G002051, A0A559MGI1)
  succinate + ATP + CoA = succinyl-CoA + ADP + phosphate [RHEA:17661]

Sub-pathway: fumarate from succinate (eukaryal route)
Step 1 of 1: succinate dehydrogenase (EC 1.3.5.1). Genes: SDH2 (LAWI1_G006275, A0A559M6J4), sdh1_1 (LAWI1_G001454, A0A559MI74)
  a quinone + succinate = fumarate + a quinol [RHEA:40523]

Pathway: tricarboxylic acid cycle (carbohydrate metabolism) in Lachnellula willkommii.
